FGF16
Organism: Bos taurus

Receptors in cell-cell communication lists:
- FGFR1: listed by ConnectomeDB2025; inferred from the human pair; PMID 16597617
- FGFR2: listed by ConnectomeDB2025; inferred from the human pair; PMID 15621532, 16597617
- FGFR3: listed by ConnectomeDB2025; inferred from the human pair; PMID 16597617
- FGFR4: listed by ConnectomeDB2025; inferred from the human pair; PMID 16597617